Pathway: N-Glycan biosynthesis - Ceratitis capitata (Mediterranean fruit fly)
KEGG pathway ccat00510
Organism: Ceratitis capitata (Mediterranean fruit fly) (Eukaryotes > Animals > Insects > Diptera)
The steps and any description are KEGG's general ones. This genome's genes are matched to them by orthology.
Only part of this genome's gene assignments is listed here.
Class: Metabolism > Glycan biosynthesis and metabolism

N-glycans or asparagine-linked glycans are major constituents of glycoproteins in eukaryotes. N-glycans are covalently attached to asparagine with the consensus sequence of Asn-X-Ser/Thr by an N-glycosidic bond, GlcNAc b1- Asn. Biosynthesis of N-glycans begins on the cytoplasmic face of the ER membrane with the transferase reaction of UDP-GlcNAc and the lipid-like precursor P-Dol (dolichol phosphate) to generate GlcNAc a1- PP-Dol. After sequential addition of monosaccharides by ALG glycosyltransferases, the N-glycan precursor is attached by the OST (oligosaccharyltransferase) complex to the polypeptide chain that is being synthesized and translocated through the ER membrane. The protein-bound N-glycan precursor is subsequently trimmed, extended, and modified in the ER and Golgi by a complex series of reactions catalyzed by membrane-bound glycosidases and glycosyltransferases. N-glycans thus synthesized are classified into three types: high-mannose type, complex type, and hybrid type. Defects in N-glycan biosynthesis lead to a variety of human diseases known as congenital disorders of glycosylation.

## N-glycan precursor trimming (module M00073, complete in this genome)
Step 1: (Glc)3 (GlcNAc)2 (Man)9 (Asn)1 => (Glc)2 (GlcNAc)2 (Man)9 (Asn)1. H2O + G00009 <=> beta-D-Glucose + G00171 (R05979, EC 3.2.1.106). Catalysed by mannosyl-oligosaccharide glucosidase: GCS1 (101450781).
Step 2: (Glc)2 (GlcNAc)2 (Man)9 (Asn)1 => (Glc)1 (GlcNAc)2 (Man)9 (Asn)1. H2O + G00171 <=> D-Glucose + G00010 (R05980, EC 3.2.1.207). Catalysed by mannosyl-oligosaccharide alpha-1,3-glucosidase: GCS2alpha (101462324).
Step 3: (Glc)1 (GlcNAc)2 (Man)9 (Asn)1 => (GlcNAc)2 (Man)9 (Asn)1. H2O + G00010 <=> D-Glucose + G00011 (R05981, EC 3.2.1.207). Catalysed by mannosyl-oligosaccharide alpha-1,3-glucosidase: GCS2alpha.
Step 4: (GlcNAc)2 (Man)9 (Asn)1 => (GlcNAc)2 (Man)8 (Asn)1. H2O + G00011 <=> D-Mannose + G10694 (R06722, EC 3.2.1.209). Catalysed by endoplasmic reticulum Man9GlcNAc2 1,2-alpha-mannosidase: alpha-Man-Ib (101453662).
Step 5: (GlcNAc)2 (Man)8 (Asn)1 => (GlcNAc)2 (Man)5 (Asn)1. G10694 + 3 H2O <=> G00012 + 3 D-Mannose (R12479, EC 3.2.1.113). Catalysed by mannosyl-oligosaccharide alpha-1,2-mannosidase: 101450907.

## N-glycan precursor biosynthesis (module M00055, partly present)
Step 1: Dolichyl phosphate => N-Acetyl-D-glucosaminyldiphosphodolichol. UDP-N-acetyl-alpha-D-glucosamine + Dolichyl phosphate <=> UMP + N-Acetyl-D-glucosaminyldiphosphodolichol (R05969, EC 2.7.8.15). Catalysed by UDP-N-acetylglucosamine--dolichyl-phosphate N-acetylglucosaminephosphotransferase: Alg7 (101457926).
Step 2: N-Acetyl-D-glucosaminyldiphosphodolichol => N,N'-Chitobiosyldiphosphodolichol. UDP-N-acetyl-D-glucosamine + N-Acetyl-D-glucosaminyldiphosphodolichol <=> UDP + N,N'-Chitobiosyldiphosphodolichol (R05970, EC 2.4.1.141). Catalysed by beta-1,4-N-acetylglucosaminyltransferase: Alg14 (101455973).
Step 3: N,N'-Chitobiosyldiphosphodolichol => (GlcNAc)2 (Man)1 (PP-Dol)1. GDP-D-mannose + N,N'-Chitobiosyldiphosphodolichol <=> GDP + G00003 (R05972, EC 2.4.1.142). Catalysed by beta-1,4-mannosyltransferase: Alg1 (101458669).
Step 4: (GlcNAc)2 (Man)1 (PP-Dol)1 => (GlcNAc)2 (Man)2 (PP-Dol)1. GDP-D-mannose + G00003 <=> GDP + G00004 (R05973, EC 2.4.1.132). Catalysed by alpha-1,3/alpha-1,6-mannosyltransferase: Alg2 (101456029).
Step 5: (GlcNAc)2 (Man)2 (PP-Dol)1 => (GlcNAc)2 (Man)3 (PP-Dol)1. GDP-D-mannose + G00004 <=> GDP + G00005 (R06238, EC 2.4.1.257). Catalysed by alpha-1,3/alpha-1,6-mannosyltransferase: Alg2.
Step 6: (GlcNAc)2 (Man)3 (PP-Dol)1 => (GlcNAc)2 (Man)4 (PP-Dol)1. G00005 + GDP-D-mannose <=> G10526 + GDP (R06127, EC 2.4.1.131). Catalysed by alpha-1,2-mannosyltransferase: Alg11 (101460428).
Step 7: (GlcNAc)2 (Man)4 (PP-Dol)1 => (GlcNAc)2 (Man)5 (PP-Dol)1. G10526 + GDP-D-mannose <=> G00006 + GDP (R06128, EC 2.4.1.131). Catalysed by alpha-1,2-mannosyltransferase: Alg11.
Step 8: (GlcNAc)2 (Man)5 (PP-Dol)1 => (GlcNAc)2 (Man)6 (PP-Dol)1. Dolichyl phosphate D-mannose + G00006 <=> Dolichyl phosphate + G10595 (R06258, EC 2.4.1.258). Catalysed by alpha-1,3-mannosyltransferase: Alg3 (101451105).
Step 9: (GlcNAc)2 (Man)6 (PP-Dol)1 => (GlcNAc)2 (Man)7 (PP-Dol)1. Dolichyl phosphate D-mannose + G10595 <=> Dolichyl phosphate + G10596 (R06259, EC 2.4.1.259). Catalysed by alpha-1,2-mannosyltransferase: Alg9 (101453211).
Step 10: (GlcNAc)2 (Man)7 (PP-Dol)1 => (GlcNAc)2 (Man)8 (PP-Dol)1. Dolichyl phosphate D-mannose + G10596 <=> Dolichyl phosphate + G10597 (R06260, EC 2.4.1.260). Catalysed by alpha-1,6-mannosyltransferase: Alg12 (101449681).
Step 11: (GlcNAc)2 (Man)8 (PP-Dol)1 => (GlcNAc)2 (Man)9 (PP-Dol)1. Dolichyl phosphate D-mannose + G10597 <=> Dolichyl phosphate + G00007 (R06261, EC 2.4.1.261). Catalysed by alpha-1,2-mannosyltransferase: Alg9.
Step 12: From the substrate of step 1: Dolichyl phosphate => Dolichyl beta-D-glucosyl phosphate. UDP-glucose + Dolichyl phosphate <=> UDP + Dolichyl beta-D-glucosyl phosphate (R01005, EC 2.4.1.117). Catalysed by dolichyl-phosphate beta-glucosyltransferase: wol (101448566).
Step 13: Dolichyl beta-D-glucosyl phosphate + (GlcNAc)2 (Man)9 (PP-Dol)1 => (Glc)1 (GlcNAc)2 (Man)9 (PP-Dol)1. Dolichyl D-glucosyl phosphate + G00007 <=> Dolichyl phosphate + G10598 (R06262, EC 2.4.1.267). Catalysed by alpha-1,3-glucosyltransferase: gny (101457349).
Step 14: (Glc)1 (GlcNAc)2 (Man)9 (PP-Dol)1 => (Glc)2 (GlcNAc)2 (Man)9 (PP-Dol)1. Dolichyl D-glucosyl phosphate + G10598 <=> Dolichyl phosphate + G10599 (R06263, EC 2.4.1.265). Catalysed by alpha-1,3-glucosyltransferase: xit (101456898).
Step 15: (Glc)2 (GlcNAc)2 (Man)9 (PP-Dol)1 => (Glc)3 (GlcNAc)2 (Man)9 (PP-Dol)1. Dolichyl D-glucosyl phosphate + G10599 <=> Dolichyl phosphate + G00008 (R06264, EC 2.4.1.256). Catalysed by alpha-1,2-glucosyltransferase: Alg10 (101463099).

## N-glycan biosynthesis, complex type (module M00075, partly present)
Step 1: (GlcNAc)3 (Man)5 (Asn)1 => (GlcNAc)3 (Man)3 (Asn)1. G00013 + 2 H2O <=> G00014 + 2 alpha-D-Mannose (R05984, EC 3.2.1.114). Catalysed by alpha-mannosidase II: alpha-Man-IIa (101462695).
Step 2: (GlcNAc)3 (Man)3 (Asn)1 => (GlcNAc)4 (Man)3 (Asn)1. UDP-N-acetyl-D-glucosamine + G00014 <=> UDP + G00015 (R05985, EC 2.4.1.143). Catalysed by alpha-1,6-mannosyl-glycoprotein beta-1,2-N-acetylglucosaminyltransferase: Mgat2 (101457041).
Step 3: (GlcNAc)4 (Man)3 (Asn)1 => (GlcNAc)5 (Man)3 (Asn)1. UDP-N-acetyl-D-glucosamine + G00015 <=> UDP + G00019 (R05986, EC 2.4.1.144). Catalysed by beta-1,4-mannosyl-glycoprotein beta-1,4-N-acetylglucosaminyltransferase: 105665143.
Step 4: From the product of step 2: (GlcNAc)4 (Man)3 (Asn)1 => (GlcNAc)5 (Man)3 (Asn)1. UDP-N-acetyl-D-glucosamine + G00015 <=> UDP + G00020 (R05987, EC 2.4.1.145). Catalysed by alpha-1,3-mannosylglycoprotein beta-1,4-N-acetylglucosaminyltransferase A/B: Mgat4a (101455933).
Step 5: (GlcNAc)5 (Man)3 (Asn)1 => (GlcNAc)6 (Man)3 (Asn)1. Reaction R05991.
Step 6: (GlcNAc)6 (Man)3 (Asn)1 => (GlcNAc)7 (Man)3 (Asn)1. Reaction R05992.
Step 7: From the product of step 2: (GlcNAc)4 (Man)3 (Asn)1 => Core fucose. GDP-L-fucose + G00015 <=> GDP + Core fucose (R05988, EC 2.4.1.68). Catalysed by glycoprotein 6-alpha-L-fucosyltransferase: FucT6 (101460799).
Step 8: Core fucose => (Gal)2 (GlcNAc)4 (LFuc)1 (Man)3 (Asn)1. Reaction R05989.
Step 9: (Gal)2 (GlcNAc)4 (LFuc)1 (Man)3 (Asn)1 => DS 3. Reaction R05990.

## Further reactions
  (Glc)3 (GlcNAc)2 (Man)9 (PP-Dol)1 + Protein asparagine => Dolichyl diphosphate + (Glc)3 (GlcNAc)2 (Man)9 (Asn)1. Protein asparagine + G00008 <=> Dolichyl diphosphate + G00009 (R05976, EC 2.4.99.18). Catalysed by dolichyl-diphosphooligosaccharide---protein glycosyltransferase subunit 4: 101452199; dolichyl-diphosphooligosaccharide---protein glycosyltransferase: Stt3A (101457829), Stt3B (101462200); dolichyl-diphosphooligosaccharide---protein glycosyltransferase subunit 1 (ribophorin I): 101457170; dolichyl-diphosphooligosaccharide---protein glycosyltransferase subunit 2 (ribophorin II): OstDelta (101456968); dolichyl-diphosphooligosaccharide---protein glycosyltransferase subunit DAD1/OST2: Dad1 (101455410); dolichyl-diphosphooligosaccharide---protein glycosyltransferase subunit DDOST/WBP1: Ost48 (101458778); dolichyl-diphosphooligosaccharide---protein glycosyltransferase subunit MAGT1/TUSC3: Ostgamma (101462285); oligosaccharyltransferase complex subunit OSTC: 101459227; transmembrane protein 258: kud (101458013); dolichyl-diphosphooligosaccharide--protein glycosyltransferase subunit KCP2: 101462780.
  Dolichol => Dolichyl phosphate. CTP + Dolichol <=> CDP + Dolichyl phosphate (R01018, EC 2.7.1.108). Catalysed by dolichol kinase: Dolk (101454740).
  GDP-mannose + Dolichyl phosphate => Dolichyl phosphate D-mannose. GDP-mannose + Dolichyl phosphate <=> GDP + Dolichyl phosphate D-mannose (R01009, EC 2.4.1.83). Catalysed by dolichol-phosphate mannosyltransferase: Dpm1 (101456061); dolichol phosphate-mannose biosynthesis regulatory protein: Dpm2 (101462042); dolichol-phosphate mannosyltransferase subunit 3: Dpm3 (101461875).
  (GlcNAc)2 (Man)5 (Asn)1 => (GlcNAc)3 (Man)5 (Asn)1. UDP-N-acetyl-D-glucosamine + G00012 <=> UDP + G00013 (R05983, EC 2.4.1.101). Catalysed by alpha-1,3-mannosyl-glycoprotein beta-1,2-N-acetylglucosaminyltransferase: 101457557.
  Polyprenol => Dolichol. Dolichol + NADP+ <=> Polyprenol + NADPH + H+ (R12299, EC 1.3.1.94). Catalysed by 3-oxo-5-alpha-steroid 4-dehydrogenase 3 / polyprenol reductase: 101462110.
  ditrans,polycis-Polyprenal => Dolichal. Dolichal + NADP+ <=> ditrans,polycis-Polyprenal + NADPH + H+ (R13444, EC 1.3.1.94). Catalysed by 3-oxo-5-alpha-steroid 4-dehydrogenase 3 / polyprenol reductase: 101462110.

## Interactions and regulation (reference wiring, genes placed by orthology)
  Key: -> activation, -| inhibition, => induced expression, =| repressed expression, --- binding, -+- dissociation, ..> indirect effect, -/- lost interaction, ... state change.
  alpha-Man-Ib is linked to 101450907 [MAN1A_C] (relation type not given)
  101450907 [MAN1A_C] is linked to 101457557 [MGAT1] (relation type not given)

## Modules complete in this genome
  N-glycosylation by oligosaccharyltransferase (M00072)
  N-glycan precursor trimming (M00073)
